Organism: Haladaptatus paucihalophilus DX253. Proteins placed by automatic annotation (unreviewed entries).

Sub-pathway: CoA from (R)-pantothenate
Step 3 of 5: phosphopantothenoylcysteine decarboxylase (EC 4.1.1.36); phosphopantothenate--cysteine ligase (CTP) (EC 6.3.2.5). Genes: coaBC (SAMN05444342_0671, E7QS16)
  N-[(R)-4-phosphopantothenoyl]-L-cysteine + H(+) = (R)-4'-phosphopantetheine + CO2 [RHEA:16793]
  (R)-4'-phosphopantothenate + L-cysteine + CTP = N-[(R)-4-phosphopantothenoyl]-L-cysteine + CMP + diphosphate + H(+) [RHEA:19397]
Step 4 of 5: pantetheine-phosphate adenylyltransferase (EC 2.7.7.3). Genes: coaD (SAMN05444342_0327, E7QYW2)
  (R)-4'-phosphopantetheine + ATP + H(+) = 3'-dephospho-CoA + diphosphate [RHEA:19801]

Not placed at a step:
Member: 3-methyl-2-oxobutanoate hydroxymethyltransferase (EC 2.1.2.11). Genes: panB (SAMN05444342_1382, E7QQC8)
  (6R)-5,10-methylene-5,6,7,8-tetrahydrofolate + 3-methyl-2-oxobutanoate + H2O = 2-dehydropantoate + (6S)-5,6,7,8-tetrahydrofolate [RHEA:11824]
Member: 2-dehydropantoate 2-reductase (EC 1.1.1.169). Genes: SAMN05444342_4111 (E7QXV9)
  (R)-pantoate + NADP(+) = 2-dehydropantoate + NADPH + H(+) [RHEA:16233]
  (R)-pantoate + NAD(+) = 2-dehydropantoate + NADH + H(+) [RHEA:61292]
Member: aspartate 1-decarboxylase (EC 4.1.1.11). Genes: mfnA (SAMN05444342_2317, A0A1M6VN96)
  L-aspartate + H(+) = beta-alanine + CO2 [RHEA:19497]
Member: 4-phosphopantoate--beta-alanine ligase (EC 6.3.2.36). Genes: SAMN05444342_2350 (E7QTM1)
  (R)-4-phosphopantoate + beta-alanine + ATP = (R)-4'-phosphopantothenate + AMP + diphosphate + H(+) [RHEA:27930]
Member: pantoate kinase (EC 2.7.1.169). Genes: SAMN05444342_0726 (E7QRW2), SAMN05444342_2349 (A0A1M6VQM2)
  (R)-pantoate + ATP = (R)-4-phosphopantoate + ADP + H(+) [RHEA:28246]
Member: GTP-dependent dephospho-CoA kinase (EC 2.7.1.237). Genes: SAMN05444342_2016 (E7QNF3)
  3'-dephospho-CoA + GTP = GDP + CoA + H(+) [RHEA:61156]

Pathway: coenzyme A biosynthesis (cofactor biosynthesis) in Haladaptatus paucihalophilus DX253.
